L-isoleucine biosynthesis in Komagataella phaffii GS115

Class: Amino-acid biosynthesis. Proteins placed by automatic annotation (unreviewed entries).

Sub-pathway: 2-oxobutanoate from L-threonine
Step 1 of 1: threonine ammonia-lyase (EC 4.3.1.19). Genes: PAS_chr1-4_0243 (C4QXV5)
  L-threonine = 2-oxobutanoate + NH4(+) [RHEA:22108]

Sub-pathway: L-isoleucine from 2-oxobutanoate
Step 1 of 4: acetolactate synthase (EC 2.2.1.6). Genes: PAS_chr4_0228 (C4R783)
  2 pyruvate + H(+) = (2S)-2-acetolactate + CO2 [RHEA:25249]
Step 2 of 4: ketol-acid reductoisomerase (NADP(+)) (EC 1.1.1.86); ketol-acid reductoisomerase [NAD(P)(+)] (EC 1.1.1.383). Genes: PAS_chr1-1_0432 (C4QX36)
  (2R)-2,3-dihydroxy-3-methylbutanoate + NADP(+) = (2S)-2-acetolactate + NADPH + H(+) [RHEA:22068]
  (2R,3R)-2,3-dihydroxy-3-methylpentanoate + NADP(+) = (S)-2-ethyl-2-hydroxy-3-oxobutanoate + NADPH + H(+) [RHEA:13493]
Step 3 of 4: dihydroxy-acid dehydratase (EC 4.2.1.9). Genes: PAS_chr1-4_0458 (C4QYI7)
  (2R,3R)-2,3-dihydroxy-3-methylpentanoate = (S)-3-methyl-2-oxopentanoate + H2O [RHEA:27694]
  (2R)-2,3-dihydroxy-3-methylbutanoate = 3-methyl-2-oxobutanoate + H2O [RHEA:24809]

Not placed at a step:
Other members. Genes: PAS_chr2-1_0864 (C4R141)
